Organism: Brassica rapa
Source: MapMan bin assignment (PLAZA 5.0)

Genes assigned to this bin (1):
- BraA06t25155Z

MapMan bin: RNA processing > organelle machinery > pre-mRNA splicing > plastidial RNA splicing > group-II intron splicing > splicing factor (PBF2)
Identifier: 16.11.4.1.1.12
Parent bin: RNA processing > organelle machinery > pre-mRNA splicing > plastidial RNA splicing > group-II intron splicing
